Carbohydrate-active enzymes of one genome, by CAZy family (locus or protein name [GenBank protein]).
Glycoside Hydrolases (GH) in 44 proteins; GlycosylTransferases (GT) in 22 proteins; Polysaccharide Lyases (PL) in 1 proteins; Carbohydrate Esterases (CE) in 5 proteins; Auxiliary Activitys (AA) in 2 proteins; Carbohydrate-Binding Modules (CBM) in 27 proteins

GH1 (1): VCSRO51_1356 (BglA) [BCK21003.1]
GH2 (1): VCSRO51_0574 (LacZ) [BCK20242.1]
GH3 (2): VCSRO51_2127 (Nagz_2) [BCK21759.1]; VCSRO51_0206 (Nagz_1) [BCK19882.1]
GH4 (1): VCSRO51_1582 (LicH) [BCK21229.1]
GH5+CBM10+CBM10 (1): VCSRO51_2936 (Man5A) (fragment) [BCK22497.1]
GH5+CBM27 (1): VCSRO51_2933 [BCK22494.1]
GH9 (1): VCSRO51_2206 [BCK21836.1]
GH13 (3): VCSRO51_3406 (MalS) [BCK22963.1]; VCSRO51_1940 (Trea_2) (fragment) [BCK21578.1]; VCSRO51_1939 (Trea_1) (fragment) [BCK21577.1]
GH13+CBM20 (1): VCSRO51_3183 (AmyM) [BCK22743.1]
GH18+CBM5 (2): VCSRO51_2759 (ChiA) [BCK22320.1]; VCSRO51_1782 [BCK21425.1]
GH19 (1): VCSRO51_2843 (Vgrg1_2) [BCK22404.1]
GH19+CBM5 (1): VCSRO51_2054 [BCK21691.1]
GH20 (2): VCSRO51_0684 (ChB) [BCK20351.1]; VCSRO51_2208 [BCK21838.1]
GH23 (3): VCSRO51_1979 (MltF) [BCK21617.1]; VCSRO51_2120 (SlT) [BCK21752.1]; VCSRO51_2346 (MltC) [BCK21967.1]
GH23+CBM50+CBM50+CBM50 (1): VCSRO51_0665 (MltD) [BCK20333.1]
GH24 (1): VCSRO51_0924 (RrrD) [BCK20575.1]
GH32 (1): VCSRO51_3239 (ScrB) [BCK22799.1]
GH36 (1): VCSRO51_1232 (GalA) [BCK20881.1]
GH73 (1): VCSRO51_0709 (FlgJ) [BCK20376.1]
GH77 (1): VCSRO51_2747 (MalQ) [BCK22308.1]
GH94 (1): VCSRO51_2209 (ChbP) [BCK21839.1]
GH102 (1): VCSRO51_0593 (MltA) [BCK20261.1]
GH103 (1): VCSRO51_0998 (MltB) [BCK20649.1]
GH130 (2): VCSRO51_2928 [BCK22489.1]; VCSRO51_2929 [BCK22490.1]
GH186 (1): VCSRO51_1578 (MdoG) [BCK21225.1]
GHnc (4): VCSRO51_2986 [BCK22547.1]; VCSRO51_1455 [BCK21102.1]; VCSRO51_0886 (MltG) [BCK20537.1]; VCSRO51_1901 (RlpA) [BCK21543.1]
GT1 (1): VCSRO51_0433 [BCK20101.1]
GT2 (2): VCSRO51_2613 (SunS) [BCK22186.1]; VCSRO51_1579 (OpgH) [BCK21226.1]
GT4 (2): VCSRO51_1922 (MshA) [BCK21564.1]; VCSRO51_1927 (BshA) [BCK21569.1]
GT4+CE4 (1): VCSRO51_2599 (XynD) [BCK22172.1]
GT5 (1): VCSRO51_1198 (GlgA) [BCK20847.1]
GT9 (3): VCSRO51_2612 (RfaQ) [BCK22185.1]; VCSRO51_2604 (Rfaf_1) [BCK22177.1]; VCSRO51_2614 (Rfaf_2) [BCK22187.1]
GT19 (1): VCSRO51_0656 (LpxB) [BCK20324.1]
GT25 (1): VCSRO51_2603 (Lex1) [BCK22176.1]
GT26 (1): VCSRO51_1920 (TagA) [BCK21562.1]
GT28 (1): VCSRO51_0515 (MurG) [BCK20183.1]
GT30 (1): VCSRO51_2606 (WaaA) [BCK22179.1]
GT32 (1): VCSRO51_2605 [BCK22178.1]
GT35 (1): VCSRO51_2746 (MalP) [BCK22307.1]
GT51 (2): VCSRO51_2219 (MrcB) [BCK21849.1]; VCSRO51_0283 (MrcA) [BCK19959.1]
GT119 (2): VCSRO51_0514 (FtsW) [BCK20182.1]; VCSRO51_1900 (MrdB) [BCK21542.1]
GT121 (1): VCSRO51_2602 (RfaL) [BCK22175.1]
PLnc (1): VCSRO51_1918 (CgiA) [BCK21560.1]
CE4+CBM12+CBM12 (1): VCSRO51_1586 (DeaA) [BCK21233.1]
CE9 (2): VCSRO51_1147 (Naga_1) [BCK20797.1]; VCSRO51_1859 (Naga_2) [BCK21501.1]
CE11 (1): VCSRO51_0520 (LpxC) [BCK20188.1]
AA10+CBM5 (1): VCSRO51_2860 (CbpD) [BCK22421.1]
AA10+CBM73 (1): VCSRO51_3371 (GbpA) [BCK22928.1]
CBM5 (1): VCSRO51_0207 [BCK19883.1]
CBM5+CBM73+GH18 (1): VCSRO51_1001 (ChiD) [BCK20652.1]
CBM5+GH18 (1): VCSRO51_3274 [BCK22834.1]
CBM34+GH13 (1): VCSRO51_3191 (BbmA) [BCK22751.1]
CBM40+GH33+CBMnc+GH33 (1): VCSRO51_1146 (NanH) [BCK20796.1]
CBM41+CBM41+CBM48+GH13 (1): VCSRO51_0221 (PulA) [BCK19897.1]
CBM48+GH13 (2): VCSRO51_3558 (GlgX) [BCK23115.1]; VCSRO51_2748 (GlgB) [BCK22309.1]
CBM50 (4): VCSRO51_2783 (YcfS) [BCK22344.1]; VCSRO51_0043 [BCK19737.1]; VCSRO51_2289 (NlpD) [BCK21911.1]; VCSRO51_2802 (MepM) [BCK22363.1]
CBM50+CBM50+CBM50 (1): VCSRO51_2485 (AmiB) [BCK22077.1]
CBM69 (1): VCSRO51_3185 [BCK22745.1]

The entry described above is Vibrio cholerae RIMD 2214289.